Pentose and glucuronate interconversion in Oliverpabstia intestinalis

Class: Carbohydrate metabolism. Proteins placed by automatic annotation (unreviewed entries).

Member: mannonate dehydratase (EC 4.2.1.8). Genes: uxuA (FYJ57_10945, A0A7X2P4Z8)
  D-mannonate = 2-dehydro-3-deoxy-D-gluconate + H2O [RHEA:20097]
